# Citrate cycle (TCA cycle) - Deinococcus maricopensis
KEGG pathway dmr00020
Organism: Deinococcus maricopensis (Prokaryotes > Bacteria > Deinococcota > Deinococcus)
Derived from the reference map by orthology, which does not show that the pathway is active here.
Class: Metabolism > Carbohydrate metabolism

The citrate cycle (TCA cycle, Krebs cycle) is an important aerobic pathway for the final steps of the oxidation of carbohydrates and fatty acids. The cycle starts with acetyl-CoA, the activated form of acetate, derived from glycolysis and pyruvate oxidation for carbohydrates and from beta oxidation of fatty acids. The two-carbon acetyl group in acetyl-CoA is transferred to the four-carbon compound of oxaloacetate to form the six-carbon compound of citrate. In a series of reactions two carbons in citrate are oxidized to CO2 and the reaction pathway supplies NADH for use in the oxidative phosphorylation and other metabolic processes. The pathway also supplies important precursor metabolites including 2-oxoglutarate. At the end of the cycle the remaining four-carbon part is transformed back to oxaloacetate. According to the genome sequence data, many organisms seem to lack genes for the full cycle, but contain genes for specific segments.

Citrate cycle (TCA cycle, Krebs cycle) (module M00009, complete in this genome):
(1) Acetyl-CoA + Oxaloacetate <=> Citrate. Citrate + CoA <=> Acetyl-CoA + H2O + Oxaloacetate (R00351, EC 2.3.3.1, 2.3.3.5). Catalysed by citrate synthase: Deima_2308.
(2) Citrate <=> Isocitrate. Citrate <=> cis-Aconitate + H2O (R01325, EC 4.2.1.3). Catalysed by aconitate hydratase: Deima_1765. Then: Isocitrate <=> cis-Aconitate + H2O (R01900, EC 4.2.1.3). Catalysed by aconitate hydratase: Deima_1765. Alternatively: Citrate <=> Isocitrate (R01324, EC 4.2.1.3). Catalysed by aconitate hydratase: Deima_1765.
(3) Isocitrate => 2-Oxoglutarate. Isocitrate + NADP+ <=> Oxalosuccinate + NADPH + H+ (R01899, EC 1.1.1.42). Catalysed by isocitrate dehydrogenase: Deima_1499. Then: Oxalosuccinate <=> 2-Oxoglutarate + CO2 (R00268, EC 1.1.1.42). Catalysed by isocitrate dehydrogenase: Deima_1499. Alternatively: Isocitrate + NADP+ <=> 2-Oxoglutarate + CO2 + NADPH + H+ (R00267, EC 1.1.1.42). Catalysed by isocitrate dehydrogenase: Deima_1499.
(4) 2-Oxoglutarate + Enzyme N6-(lipoyl)lysine => [Dihydrolipoyllysine-residue succinyltransferase] S-succinyldihydrolipoyllysine. 2-Oxoglutarate + Thiamin diphosphate <=> 3-Carboxy-1-hydroxypropyl-ThPP + CO2 (R00621, EC 1.2.4.2). Catalysed by 2-oxoglutarate dehydrogenase E1 component: Deima_2789. Then: 3-Carboxy-1-hydroxypropyl-ThPP + Enzyme N6-(lipoyl)lysine <=> [Dihydrolipoyllysine-residue succinyltransferase] S-succinyldihydrolipoyllysine + Thiamin diphosphate (R03316, EC 1.2.4.2). Catalysed by 2-oxoglutarate dehydrogenase E1 component: Deima_2789. Alternatively: 2-Oxoglutarate + Enzyme N6-(lipoyl)lysine <=> [Dihydrolipoyllysine-residue succinyltransferase] S-succinyldihydrolipoyllysine + CO2 (R01700, EC 1.2.4.2). Catalysed by 2-oxoglutarate dehydrogenase E1 component: Deima_2789.
(5) [Dihydrolipoyllysine-residue succinyltransferase] S-succinyldihydrolipoyllysine <=> Succinyl-CoA + Enzyme N6-(dihydrolipoyl)lysine. Succinyl-CoA + Enzyme N6-(dihydrolipoyl)lysine <=> CoA + [Dihydrolipoyllysine-residue succinyltransferase] S-succinyldihydrolipoyllysine (R02570, EC 2.3.1.61). Catalysed by 2-oxoglutarate dehydrogenase E2 component (dihydrolipoamide succinyltransferase): Deima_2790.
(6) Enzyme N6-(dihydrolipoyl)lysine <=> Enzyme N6-(lipoyl)lysine. Enzyme N6-(dihydrolipoyl)lysine + NAD+ <=> Enzyme N6-(lipoyl)lysine + NADH + H+ (R07618, EC 1.8.1.4). Catalysed by dihydrolipoyl dehydrogenase: Deima_0504, Deima_2793.
(7) Succinyl-CoA <=> Succinate. ATP + Succinate + CoA <=> ADP + Orthophosphate + Succinyl-CoA (R00405, EC 6.2.1.5). Catalysed by succinyl-CoA synthetase alpha subunit: Deima_2000; succinyl-CoA synthetase beta subunit: Deima_1999.
(8) Succinate <=> Fumarate. Quinone + Succinate <=> Hydroquinone + Fumarate (R02164, EC 1.3.5.1). Catalysed by succinate dehydrogenase flavoprotein subunit: Deima_1300; succinate dehydrogenase iron-sulfur subunit: Deima_1299; succinate dehydrogenase cytochrome b subunit: Deima_1302; succinate dehydrogenase membrane anchor subunit: Deima_1301.
(9) Fumarate <=> (S)-Malate. (S)-Malate <=> Fumarate + H2O (R01082, EC 4.2.1.2). Catalysed by fumarate hydratase, class II: Deima_0672.
(10) (S)-Malate <=> Oxaloacetate. (S)-Malate + NAD+ <=> Oxaloacetate + NADH + H+ (R00342, EC 1.1.1.37). Catalysed by malate dehydrogenase: Deima_0786.

Pyruvate oxidation, pyruvate => acetyl-CoA (module M00307, complete in this genome):
(1) Pyruvate + Thiamin diphosphate => 2-(alpha-Hydroxyethyl)thiamine diphosphate. Pyruvate + Thiamin diphosphate <=> 2-(alpha-Hydroxyethyl)thiamine diphosphate + CO2 (R00014, EC 1.2.4.1). Catalysed by pyruvate dehydrogenase E1 component subunit alpha: Deima_1098; pyruvate dehydrogenase E1 component subunit beta: Deima_1097; pyruvate dehydrogenase E1 component: Deima_0995.
(2) 2-(alpha-Hydroxyethyl)thiamine diphosphate + Enzyme N6-(lipoyl)lysine <=> [Dihydrolipoyllysine-residue acetyltransferase] S-acetyldihydrolipoyllysine + Thiamin diphosphate (R03270, EC 1.2.4.1). Catalysed by pyruvate dehydrogenase E1 component subunit alpha: Deima_1098; pyruvate dehydrogenase E1 component subunit beta: Deima_1097; pyruvate dehydrogenase E1 component: Deima_0995.
(3) [Dihydrolipoyllysine-residue acetyltransferase] S-acetyldihydrolipoyllysine <=> Acetyl-CoA + Enzyme N6-(dihydrolipoyl)lysine. Acetyl-CoA + Enzyme N6-(dihydrolipoyl)lysine <=> CoA + [Dihydrolipoyllysine-residue acetyltransferase] S-acetyldihydrolipoyllysine (R02569, EC 2.3.1.12). Catalysed by pyruvate dehydrogenase E2 component (dihydrolipoyllysine-residue acetyltransferase): Deima_0994.
* Alternative to steps 1-3: Pyruvate => Acetyl-CoA. Pyruvate + CoA + NAD+ <=> Acetyl-CoA + CO2 + NADH + H+ (R00209, EC 1.2.1.104). Catalysed by pyruvate dehydrogenase E1 component subunit alpha: Deima_1098; pyruvate dehydrogenase E1 component subunit beta: Deima_1097; pyruvate dehydrogenase E1 component: Deima_0995; dihydrolipoyl dehydrogenase: Deima_0504, Deima_2793; pyruvate dehydrogenase E2 component (dihydrolipoyllysine-residue acetyltransferase): Deima_0994.
(4) Enzyme N6-(dihydrolipoyl)lysine <=> Enzyme N6-(lipoyl)lysine. Reaction R07618 (Deima_0504, Deima_2793), as in step 6 of module M00009.

Further reactions:
* Oxaloacetate => Phosphoenolpyruvate. ATP + Oxaloacetate <=> ADP + Phosphoenolpyruvate + CO2 (R00341, EC 4.1.1.49). Catalysed by phosphoenolpyruvate carboxykinase (ATP): Deima_1798.

Modules complete in this genome:
* Citrate cycle, first carbon oxidation, oxaloacetate => 2-oxoglutarate (M00010)
* Citrate cycle, second carbon oxidation, 2-oxoglutarate => oxaloacetate (M00011)
* Gluconeogenesis, oxaloacetate => fructose-6P (M00003)
* Citrate cycle (TCA cycle, Krebs cycle) (M00009)
* Pyruvate oxidation, pyruvate => acetyl-CoA (M00307)
